AMP biosynthesis via de novo pathway in Providencia burhodogranariea DSM 19968

Class: Purine metabolism. Proteins placed by automatic annotation (unreviewed entries).

Sub-pathway: AMP from IMP
Step 1 of 2: adenylosuccinate synthase (EC 6.3.4.4). Genes: purA (OOA_11193, K8WKN7)
  IMP + L-aspartate + GTP = N(6)-(1,2-dicarboxyethyl)-AMP + GDP + phosphate + 2 H(+) [RHEA:15753]
Step 2 of 2: adenylosuccinate lyase (EC 4.3.2.2). Genes: OOA_04082 (K8WSG5)
  (2S)-2-[5-amino-1-(5-phospho-beta-D-ribosyl)imidazole-4-carboxamido]succinate = 5-amino-1-(5-phospho-beta-D-ribosyl)imidazole-4-carboxamide + fumarate [RHEA:23920]
  N(6)-(1,2-dicarboxyethyl)-AMP = fumarate + AMP [RHEA:16853]

Not placed at a step:
Other members. Genes: OOA_01045 (K8WWU3)
